Endocytosis - Primulina huaijiensis
KEGG pathway phua04144
Organism: Primulina huaijiensis (Eukaryotes > Plants > Eudicots > African violet family)
The steps and any description are KEGG's general ones. This genome's genes are matched to them by orthology.
Only part of this genome's gene assignments is listed here.
Class: Cellular Processes > Transport and catabolism

Interactions and regulation (reference wiring, genes placed by orthology)
* 140983015 [CHMP5]/140989216 [CHMP5] binds 140959793 [VPS4]/140969239 [VPS4]/140988016 [VPS4].
* 140959793 [VPS4]/140969239 [VPS4]/140988016 [VPS4] binds 140981212 [VTA1].
* 140978284 [CHMP1] binds the complex of 140959793 [VPS4]/140969239 [VPS4]/140988016 [VPS4] + 140981212 [VTA1] and 140963231 [CHMP2A] group (140963231 [CHMP2A], 140964482 [CHMP2A], 140971454 [CHMP2A], 140978669 [CHMP2A], 140991070 [CHMP2A], 140978960 [CHMP2B], 140980741 [CHMP2B]).
* 140961744 [CHMP4A_B] group (140961744 [CHMP4A_B], 140963313 [CHMP4A_B], 140971407 [CHMP4A_B], 140979867 [CHMP4A_B], 140988715 [CHMP4A_B]) binds 140963824 [PDCD6IP]/140980634 [PDCD6IP].

Genes
* 140961542: phosphatidylinositol 4-phosphate 5-kinase 1-like [K00889; EC 2.7.1.68]
* 140962822: phosphatidylinositol 4-phosphate 5-kinase 9-like [K00889; EC 2.7.1.68]
* 140962984: phosphatidylinositol 4-phosphate 5-kinase 5-like isoform X1 [K00889; EC 2.7.1.68]
* 140968011: phosphatidylinositol 4-phosphate 5-kinase 5-like [K00889; EC 2.7.1.68]
* 140971639: phosphatidylinositol 4-phosphate 5-kinase 1 [K00889; EC 2.7.1.68]
* 140977267: phosphatidylinositol 4-phosphate 5-kinase 9-like [K00889; EC 2.7.1.68]
* 140981982: phosphatidylinositol 4-phosphate 5-kinase 1-like [K00889; EC 2.7.1.68]
* 140990182: phosphatidylinositol 4-phosphate 5-kinase 1-like [K00889; EC 2.7.1.68]
* 140961589: phospholipase D zeta 1 isoform X1 [K01115; EC 3.1.4.4]
* 140962867: phospholipase D alpha 1-like [K01115; EC 3.1.4.4]
* 140968435: phospholipase D beta 1-like [K01115; EC 3.1.4.4]
* 140973260: phospholipase D alpha 1 [K01115; EC 3.1.4.4]
* 140973489: phospholipase D zeta 1-like [K01115; EC 3.1.4.4]
* 140974207: phospholipase D delta-like isoform X1 [K01115; EC 3.1.4.4]
* 140975185: phospholipase D delta-like isoform X1 [K01115; EC 3.1.4.4]
* 140975612: phospholipase D delta-like [K01115; EC 3.1.4.4]
* 140975745: phospholipase D alpha 1 [K01115; EC 3.1.4.4]
* 140976331: phospholipase D delta-like [K01115; EC 3.1.4.4]
* 140986052: phospholipase D gamma 1-like [K01115; EC 3.1.4.4]
* 140991035: phospholipase D alpha 1-like [K01115; EC 3.1.4.4]
* 140991098: phospholipase D alpha 1-like [K01115; EC 3.1.4.4]
* 140964881: dynamin-2A-like [K01528; EC 3.6.5.5]
* 140975846: dynamin-2A-like [K01528; EC 3.6.5.5]
* 140982612: dynamin-2A-like [K01528; EC 3.6.5.5]
* 140989212: dynamin-2A-like isoform X1 [K01528; EC 3.6.5.5]
* 140958895: stromal 70 kDa heat shock-related protein, chloroplastic-like [K03283]
* 140961746: heat shock cognate 70 kDa protein 2-like [K03283]
* 140962489: heat shock 70 kDa protein-like [K03283]
* 140965790: heat shock cognate 70 kDa protein 2-like [K03283]
* 140971133: heat shock cognate 70 kDa protein 2 [K03283]
* 140971308: heat shock 70 kDa protein [K03283]
* 140971739: heat shock cognate 70 kDa protein 2-like [K03283]
* 140982812: heat shock cognate 70 kDa protein 2-like [K03283]
* 140984559: stromal 70 kDa heat shock-related protein, chloroplastic-like [K03283]
* 140986117: stromal 70 kDa heat shock-related protein, chloroplastic [K03283]
* 140986480: heat shock cognate 70 kDa protein 2-like [K03283]
* 140967890: clathrin heavy chain 1-like [K04646]
* 140976601: clathrin heavy chain 1 [K04646]
* 140982837: clathrin heavy chain 1-like [K04646]
* 140958503: actin-related protein 2/3 complex subunit 5A isoform X1 [K05754]
* 140978495: actin-related protein 2/3 complex subunit 4 isoform X1 [K05755]
* 140962147: actin-related protein 2/3 complex subunit 3 isoform X1 [K05756]
* 140968088: actin-related protein 2/3 complex subunit 3-like isoform X1 [K05756]
* 140988884: actin-related protein 2/3 complex subunit 1A-like [K05757]
* 140986493: actin-related protein 2/3 complex subunit 2A isoform X1 [K05758]
* 140959249: ras-related protein RABF1-like isoform X1 [K07887]
* 140960085: ras-related protein RABF2a-like [K07887]
* 140964333: ras-related protein RABF2a [K07887]
* 140976910: ras-related protein RABF2a-like [K07887]
* 140976967: ras-related protein RABF1-like isoform X1 [K07887]
* 140956968: ras-related protein Rab7 [K07897; EC 3.6.5.2]
* 140964908: ras-related protein Rab7-like [K07897; EC 3.6.5.2]
* 140973646: ras-related protein Rab7-like [K07897; EC 3.6.5.2]
* 140984892: ras-related protein Rab7-like [K07897; EC 3.6.5.2]
* 140988845: ras-related protein Rab7-like [K07897; EC 3.6.5.2]
* 140965822: ras-related protein RABE1c-like [K07901]
* 140971140: ras-related protein RABE1a [K07901]
* 140981148: ras-related protein RABE1c-like isoform X1 [K07901]
* 140986371: ras-related protein RABE1c isoform X1 [K07901]
* 140957341: ras-related protein Rab11C [K07904]
* 140964344: ras-related protein Rab11B [K07904]
* 140964816: ras-related protein RABA1f-like [K07904]
* 140967429: ras-related protein RABA1f [K07904]
* 140967825: ras-related protein YPT3 [K07904]
* 140973054: ras-related protein Rab2BV-like [K07904]
* 140973943: ras-related protein Rab2BV-like [K07904]
* 140976936: ras-related protein Rab11B-like [K07904]
* 140979684: ras-related protein RABA1f-like [K07904]
* 140984155: ras-related protein RABA1d-like [K07904]
* 140984641: ras-related protein RABA2a [K07904]
* 140987095: ras-related protein RABA1d-like [K07904]
* 140987825: ras-related protein RABA2a-like [K07904]
* 140990035: ras-related protein RABA1f [K07904]
* 140962766: ADP-ribosylation factor [K07937]
* 140964936: ADP-ribosylation factor-like [K07937]
* 140970164: ADP-ribosylation factor [K07937]
* 140973728: uncharacterized protein [K07937]
* 140974467: ADP-ribosylation factor 1-like [K07937]
* 140974529: ADP-ribosylation factor [K07937]
* 140975391: ADP-ribosylation factor 2-like [K07937]
* 140976110: ADP-ribosylation factor 1-like [K07937]
* 140990674: ADP-ribosylation factor 2 isoform X1 [K07937]
* 140957076: F-actin-capping protein subunit alpha [K10364]
* 140960862: F-actin-capping protein subunit beta [K10365]
* 140956904: AP-2 complex subunit alpha-1-like isoform X1 [K11824]
* 140973149: AP-2 complex subunit alpha-1-like isoform X1 [K11824]
* 140987831: AP-2 complex subunit mu isoform X1 [K11826]
* 140982603: AP-2 complex subunit sigma-like [K11827]
* 140989914: AP-2 complex subunit sigma [K11827]
* 140980481: AMSH-like ubiquitin thioesterase 3 isoform X1 [K11866; EC 3.4.19.12]
* 140983149: protein ELC-like [K12183]
* 140978538: vacuolar protein sorting-associated protein 28 homolog 2-like [K12184]
* 140981827: vacuolar protein sorting-associated protein 28 homolog 1 [K12184]
* 140956287: vacuolar protein-sorting-associated protein 37 homolog 1-like isoform X1 [K12185]
* 140988986: vacuolar protein sorting-associated protein 22 homolog 1 [K12188]
* 140967997: vacuolar protein sorting-associated protein 25 [K12189]
* 140968506: vacuolar protein sorting-associated protein 25-like isoform X1 [K12189]
* 140988008: vacuolar protein sorting-associated protein 36 [K12190]
* 140963231: vacuolar protein sorting-associated protein 2 homolog 1-like [K12191]
* 140964482: vacuolar protein sorting-associated protein 2 homolog 2-like [K12191]
* 140971454: vacuolar protein sorting-associated protein 2 homolog 1 [K12191]
* 140978669: vacuolar protein sorting-associated protein 2 homolog 2-like isoform X1 [K12191]
* 140991070: vacuolar protein sorting-associated protein 2 homolog 1-like [K12191]
* 140978960: vacuolar protein sorting-associated protein 2 homolog 3-like [K12192]
* 140980741: vacuolar protein sorting-associated protein 2 homolog 3-like [K12192]
* 140957527: vacuolar protein sorting-associated protein 24 homolog 1-like [K12193]
* 140973134: vacuolar protein sorting-associated protein 24 homolog 1-like [K12193]
* 140961744: vacuolar protein sorting-associated protein 32 homolog 1-like [K12194]
* 140963313: vacuolar protein sorting-associated protein 32 homolog 2-like [K12194]
* 140971407: vacuolar protein sorting-associated protein 32 homolog 2-like [K12194]
* 140979867: vacuolar protein sorting-associated protein 32 homolog 1-like [K12194]
* 140988715: vacuolar protein sorting-associated protein 32 homolog 1-like [K12194]
* 140960294: vacuolar protein sorting-associated protein 20 homolog 1-like [K12195]
* 140987347: vacuolar protein sorting-associated protein 20 homolog 2-like [K12195]
* 140959793: protein SUPPRESSOR OF K(+) TRANSPORT GROWTH DEFECT 1-like [K12196]
* 140969239: protein SUPPRESSOR OF K(+) TRANSPORT GROWTH DEFECT 1 [K12196]
* 140988016: protein SUPPRESSOR OF K(+) TRANSPORT GROWTH DEFECT 1-like isoform X1 [K12196]
* 140978284: ESCRT-related protein CHMP1B [K12197]
* 140983015: vacuolar protein sorting-associated protein 60.1-like [K12198]
* 140989216: vacuolar protein sorting-associated protein 60.1-like [K12198]
* 140981212: protein HOMOLOG OF MAMMALIAN LYST-INTERACTING PROTEIN 5 [K12199]
* 140963824: vacuolar-sorting protein BRO1-like [K12200]
* 140980634: vacuolar-sorting protein BRO1-like isoform X1 [K12200]
* 140982348: vacuolar protein sorting-associated protein 45 homolog [K12479]
* 140964775: EH domain-containing protein 1-like [K12483]
* 140965145: EH domain-containing protein 1-like [K12483]
* 140981475: EH domain-containing protein 1-like [K12483]
* 140988443: EH domain-containing protein 1-like [K12483]
* 140959523: ADP-ribosylation factor GTPase-activating protein AGD5-like isoform X1 [K12486]
* 140965212: ADP-ribosylation factor GTPase-activating protein AGD12-like [K12486]
* 140978828: ADP-ribosylation factor GTPase-activating protein AGD12-like [K12486]
* 140988101: ADP-ribosylation factor GTPase-activating protein AGD5-like isoform X1 [K12486]
* 140956933: ADP-ribosylation factor GTPase-activating protein AGD1-like isoform X1 [K12489]
* 140972838: ADP-ribosylation factor GTPase-activating protein AGD1-like isoform X1 [K12489]
* 140978598: ADP-ribosylation factor GTPase-activating protein AGD3-like [K12489]
* 140981223: ADP-ribosylation factor GTPase-activating protein AGD3-like isoform X1 [K12489]
* 140989504: ADP-ribosylation factor GTPase-activating protein AGD2-like isoform X1 [K12489]
* 140965798: probable ADP-ribosylation factor GTPase-activating protein AGD6 [K12492]
* 140984986: LOW QUALITY PROTEIN: probable ADP-ribosylation factor GTPase-activating protein AGD8 [K12493]
* 140988636: probable ADP-ribosylation factor GTPase-activating protein AGD9 [K12493]
* 140990517: probable ADP-ribosylation factor GTPase-activating protein AGD8 [K12493]
* 140963376: actin-related protein 2 isoform X1 [K17260]
* 140956274: sorting nexin 1-like isoform X1 [K17917]
* 140985721: sorting nexin 1-like isoform X1 [K17917]
* 140957483: brefeldin A-inhibited guanine nucleotide-exchange protein 2-like [K18442]
* 140972769: brefeldin A-inhibited guanine nucleotide-exchange protein 2 [K18442]
* 140973721: brefeldin A-inhibited guanine nucleotide-exchange protein 1 isoform X1 [K18442]
* 140956932: ARF guanine-nucleotide exchange factor GNOM-like [K18443]
* 140974548: ARF guanine-nucleotide exchange factor GNOM-like [K18443]
* 140965864: vacuolar protein sorting-associated protein 26B-like isoform X1 [K18466]
* 140977070: vacuolar protein sorting-associated protein 26A [K18466]
* 140989608: vacuolar protein sorting-associated protein 26A-like [K18466]
* 140956365: vacuolar protein sorting-associated protein 29 [K18467]
* 140975543: vacuolar protein sorting-associated protein 29-like [K18467]
* 140965275: vacuolar protein sorting-associated protein 35A-like isoform X1 [K18468]
* 140968700: vacuolar protein sorting-associated protein 35B-like [K18468]
* 140982846: actin-related protein 3-like [K18584]
* 140989816: actin-related protein 3-like [K18584]
